Arginine and proline metabolism in Geodermatophilus nigrescens DSM 45408
Subsystem of EMBL GEMs Geodermatophilus nigrescens DSM 45408, a genome-scale metabolic model of Geodermatophilus nigrescens DSM 45408. It holds 26 reactions and 26 genes.
The model file names no subsystems; reactions are grouped by the subsystem or pathway that their identifiers have in BiGG, VMH, KEGG or MetaCyc, so a group may be only a fragment of its pathway.

reaction | equation | compartment | EC | gene rule | PMID
ACODA: Acetylornithine deacetylase | N2-Acetyl-L-ornithine + H2O → Acetate + Ornithine | cytosol | 3.5.1.16 | WP_073419403.1 or WP_073419900.1 | -
OCBT: Ornithine carbamoyltransferase | Carbamoyl phosphate + Ornithine ⇌ L-Citrulline + H+ + Phosphate | cytosol | 2.1.3.3 | WP_073422729.1 | -
ARGSS: Argininosuccinate synthase | L-Aspartate + ATP + L-Citrulline → AMP + N(omega)-(L-Arginino)succinate + H+ + Diphosphate | cytosol | 6.3.4.5 | WP_073420177.1 | -
ARGSL: Argininosuccinate lyase | N(omega)-(L-Arginino)succinate ⇌ L-Arginine + Fumarate | cytosol | 4.3.2.1 | WP_073420177.1 or WP_073422731.1 | -
ORNCD: Ornithine cyclodeaminase | Ornithine → Ammonium + L-Proline | cytosol | 4.3.1.12 | WP_073419062.1 | -
PROD2: Proline dehydrogenase | FAD + L-Proline → 1-Pyrroline-5-carboxylate + FADH2 + H+ | cytosol | 1.5.99.8 | WP_073417916.1 or WP_073419058.1 | -
P5CD: 1-pyrroline-5-carboxylate dehydrogenase | 1-Pyrroline-5-carboxylate + 2 H2O + NAD+ → L-Glutamate + H+ + NADH | cytosol | 1.5.1.12 | WP_073417916.1 or WP_073419059.1 | -
ACGS: N-acetylglutamate synthase | Acetyl-CoA + L-Glutamate → N-Acetyl-L-glutamate + CoA + H+ | cytosol | 2.3.1.1 | WP_073422727.1 | -
ACGK: Acetylglutamate kinase | N-Acetyl-L-glutamate + ATP → N-Acetyl-L-glutamyl 5-phosphate + ADP | cytosol | 2.7.2.8 | WP_083629044.1 | -
AGPR: N-acetyl-g-glutamyl-phosphate reductase | N-Acetyl-L-glutamate 5-semialdehyde + NADP+ + Phosphate ⇌ N-Acetyl-L-glutamyl 5-phosphate + H+ + NADPH | cytosol | 1.2.1.38 | WP_073422726.1 | -
ACOTA: Acetylornithine transaminase | N2-Acetyl-L-ornithine + 2-Oxoglutarate ⇌ N-Acetyl-L-glutamate 5-semialdehyde + L-Glutamate | cytosol | 2.6.1.11 | WP_073422728.1 | -
NACODA: N-acetylornithine deacetylase | N-Acetyl-L-glutamate 5-semialdehyde + H2O → Acetate + L-Glutamate 5-semialdehyde | cytosol | - | WP_073419403.1 or WP_073419900.1 | -
G5SADs: L-glutamate 5-semialdehyde dehydratase (spontaneous) | L-Glutamate 5-semialdehyde → 1-Pyrroline-5-carboxylate + H+ + H2O | cytosol | - | none (spontaneous) | -
P5CR: Pyrroline-5-carboxylate reductase | 1-Pyrroline-5-carboxylate + 2 H+ + NADPH → NADP+ + L-Proline | cytosol | 1.5.1.2 | WP_073421257.1 | -
P5CRx: Pyrroline-5-carboxylate reductase(nadh) | 1-Pyrroline-5-carboxylate + 2 H+ + NADH → NAD+ + L-Proline | cytosol | 1.5.99.8 | WP_073421257.1 | -
GLU5K: Glutamate 5-kinase | ATP + L-Glutamate → ADP + L-Glutamate 5-phosphate | cytosol | 2.7.2.11 | WP_073419150.1 | -
G5SD: Glutamate-5-semialdehyde dehydrogenase | L-Glutamate 5-phosphate + H+ + NADPH → L-Glutamate 5-semialdehyde + NADP+ + Phosphate | cytosol | 1.2.1.41 | WP_073419610.1 | -
G5SD2: Glutamate 5 semialdehyde dehydrogenase | L-Glutamate 5-phosphate + H+ + NADH → L-Glutamate 5-semialdehyde + NAD+ + Phosphate | cytosol | 1.2.1.41 | WP_073419610.1 | -
AMPTASEPG: Aminopeptidase (pro-gly) | H2O + L-Prolinylglycine → Glycine + L-Proline | cytosol | - | WP_073418776.1 | -
CBPS: Carbamoyl-phosphate synthase (glutamine-hydrolysing) | 2 ATP + L-Glutamine + H2O + Bicarbonate → 2 ADP + Carbamoyl phosphate + L-Glutamate + 2 H+ + Phosphate | cytosol | 6.3.5.5 | WP_073422539.1 or WP_073422540.1 | -
PTRCTA: Putrescine Transaminase | 2-Oxoglutarate + Putrescine → 4-Aminobutanal + L-Glutamate | cytosol | 2.6.1.82 | - | -
ABUTD: Aminobutyraldehyde dehydrogenase | 4-Aminobutanal + H2O + NAD+ → 4-Aminobutanoate + 2 H+ + NADH | cytosol | 1.2.1.3 | WP_073421960.1 or WP_073422528.1 | -
ABTA: 4-aminobutyrate transaminase | 4-Aminobutanoate + 2-Oxoglutarate → L-Glutamate + Succinic semialdehyde | cytosol | 2.6.1.19 | WP_073419419.1 | -
GHBDHx: Gamma-hydroxybutyrate dehydrogenase (NADH) | H+ + NADH + Succinic semialdehyde ⇌ Gamma-hydroxybutyrate + NAD+ | cytosol | 1.1.1.61 | - | -
SSALx: Succinate-semialdehyde dehydrogenase (NAD) | H2O + NAD+ + Succinic semialdehyde → 2 H+ + NADH + Succinate | cytosol | 1.2.1.24 | WP_073419695.1 or WP_073421636.1 or WP_083628606.1 | -
SSALy: Succinate-semialdehyde dehydrogenase (NADP) | H2O + NADP+ + Succinic semialdehyde → 2 H+ + NADPH + Succinate | cytosol | 1.2.1.79 | WP_073419695.1 or WP_073420121.1 or WP_073421636.1 or WP_083628606.1 | -